peptidoglycan biosynthesis III (mycobacteria)

Organism: Listeria monocytogenes 10403S
Source: 10403s_RastCyc 1.0.2.1
This pathway was predicted computationally in this organism.

Identifier: PWY-6385
Pathway class: Peptidoglycan Biosynthesis
Sub-pathways: UDP-N-acetylmuramoyl-pentapeptide biosynthesis III (meso-DAP-containing)
Linked pathways: L-alanine -> alanine biosynthesis I; L-glutamate -> ammonia assimilation cycle III; D-alanine -> alanine biosynthesis I; UDP-N-acetyl-α-D-glucosamine -> UDP-N-acetyl-D-glucosamine biosynthesis I
Evidence: computational

Reaction steps:
[UDP-N-acetylmuramoyl-pentapeptide biosynthesis III (meso-DAP-containing)]
1. UDP-N-acetyl-α-D-glucosamine + phosphoenolpyruvate => UDP-N-acetylglucosamine-enolpyruvate + phosphate (EC 2.5.1.7; UDPNACETYLGLUCOSAMENOLPYRTRANS-RXN)
   enzyme: UDP-N-acetylglucosamine 1-carboxyvinyltransferase (EC 2.5.1.7), encoded by LMRG_01722, LMRG_01695
2. H+ + NADPH + UDP-N-acetylglucosamine-enolpyruvate => NADP+ + UDP-N-acetylmuramate (EC 1.1.1.158; UDPNACETYLMURAMATEDEHYDROG-RXN)
   enzyme: UDP-N-acetylenolpyruvoylglucosamine reductase (EC 1.1.1.158), encoded by LMRG_00872
3. L-alanine + UDP-N-acetylmuramate + ATP => H+ + UDP-N-acetylmuramyl-L-Ala + phosphate + ADP (EC 6.3.2.8; UDP-NACMUR-ALA-LIG-RXN)
   enzyme: UDP-N-acetylmuramate--alanine ligase (EC 6.3.2.8), encoded by LMRG_01361
4. L-glutamate => D-glutamate (EC 5.1.1.3; GLUTRACE-RXN)
   enzyme: Glutamate racemase (EC 5.1.1.3), encoded by LMRG_00683
5. UDP-N-acetylmuramyl-L-Ala + D-glutamate + ATP => H+ + UDP-N-acetylmuramoyl-L-alanyl-D-glutamate + phosphate + ADP (EC 6.3.2.9; UDP-NACMURALA-GLU-LIG-RXN)
   enzyme: UDP-N-acetylmuramoylalanine--D-glutamate ligase (EC 6.3.2.9), encoded by LMRG_01185
   follows step 3
6. UDP-N-acetylmuramoyl-L-alanyl-D-glutamate + meso-diaminopimelate + ATP => H+ + UDP-N-acetylmuramoyl-L-alanyl-D-glutamyl-meso-2,6-diaminopimelate + phosphate + ADP (EC 6.3.2.13; UDP-NACMURALGLDAPLIG-RXN)
   enzyme: UDP-N-acetylmuramoyl-L-alanyl-D-glutamate--L-lysine ligase, encoded by LMRG_01187
7. 2 D-alanine + ATP => H+ + D-alanyl-D-alanine + phosphate + ADP (EC 6.3.2.4; DALADALALIG-RXN)
   enzyme: D-alanine--D-alanine ligase (EC 6.3.2.4), encoded by LMRG_02278
8. UDP-N-acetylmuramoyl-L-alanyl-D-glutamyl-meso-2,6-diaminopimelate + D-alanyl-D-alanine + ATP => H+ + UDP-N-acetylmuramoyl-L-alanyl-D-glutamyl-meso-2,6-diaminopimelyl-D-alanyl-D-alanine + phosphate + ADP (EC 6.3.2.10; UDP-NACMURALGLDAPAALIG-RXN)
   enzyme: UDP-N-acetylmuramoylalanyl-D-glutamyl-2,6- diaminopimelate--D-alanyl-D-alanine ligase (EC 6.3.2.10), encoded by LMRG_02279
   follows step 6
9. UDP-N-acetylmuramoyl-L-alanyl-D-glutamyl-meso-2,6-diaminopimelyl-D-alanyl-D-alanine + trans,octacis-decaprenyl phosphate => N-acetylmuramoyl-pentapeptide-diphospho-decaprenol + uridine-5'-phosphate (EC 2.7.8; RXN-11028)
   enzyme: phospho-N-acetylmuramoyl-pentapeptide-transferase, encoded by LMRG_01186; evidence: computational, PMID 15189570
10. N-acetylmuramoyl-pentapeptide-diphospho-decaprenol + UDP-N-acetyl-α-D-glucosamine => H+ + N-acetylglucosamine--N-acetylmuramyl-(pentapeptide) pyrophosphoryl-decaprenol + UDP (EC 2.4.1.227; RXN-11029)
   enzyme: UDP-N-acetylglucosamine--N-acetylmuramyl-(pentapeptide) pyrophosphoryl-decaprenol N-acetylglucosamine transferase, encoded by LMRG_01184; evidence: computational, PMID 15189570
11. 2 N-acetylglucosamine--N-acetylmuramyl-(pentapeptide) pyrophosphoryl-decaprenol => H+ + a peptidoglycan dimer (mycobacteria) + ω, mono-trans,octa-cis-decaprenyl diphosphate (EC 2.4.1; RXN-11301)
   enzyme: peptidoglycan glycosyltransferase, encoded by LMRG_01039; evidence: computational, PMID 15189570
12. 2 peptidoglycan dimer (mycobacteria) + 4 H2O => H+ + a peptidoglycan with D,D cross-links  (mycobacteria) + 4 D-alanine + ω, mono-trans,octa-cis-decaprenyl diphosphate (RXN-11031)
   enzyme: peptidoglycan transglycosylase/D,D transpeptidase, encoded by LMRG_01039; evidence: computational, PMID 15189570
13. 2 peptidoglycan dimer (mycobacteria) + 4 H2O => H+ + a peptidoglycan with L,D cross-links  (mycobacteria) + ω, mono-trans,octa-cis-decaprenyl diphosphate + 4 D-alanine (RXN-11030)
   no enzyme is linked to this step in the database
   follows step 11
14. a peptidoglycan + N-acetylmuramoyl-L-alanyl-D-glutamyl-L-lysyl-D-alanyl-D-alanine-diphosphoundecaprenyl-N-acetylglucosamine => di-trans,octa-cis-undecaprenyl diphosphate + a peptidoglycan (EC 2.4.1.129; 2.4.1.129-RXN)
   enzyme: Multimodular transpeptidase-transglycosylase (EC 2.4.1.129) (EC 3.4.-.-) / Penicillin-binding protein 1A/1B (PBP1), encoded by LMRG_01039
   enzyme: Multimodular transpeptidase-transglycosylase (EC 2.4.1.129) (EC 3.4.-.-), encoded by LMRG_01603
   enzyme: Cell division protein FtsI [Peptidoglycan synthetase] (EC 2.4.1.129) / Transpeptidase, Penicillin binding protein transpeptidase domain, encoded by LMRG_00890
   enzyme: Cell division protein FtsI [Peptidoglycan synthetase] (EC 2.4.1.129), encoded by LMRG_00133
   follows step 12

Genes (15): LMRG_01722, LMRG_01695, LMRG_00872, LMRG_01361, LMRG_00683, LMRG_01185, LMRG_01187, LMRG_02278, LMRG_02279, LMRG_01186, LMRG_01184, LMRG_01039, LMRG_01603, LMRG_00890, LMRG_00133
